# Starch and sucrose metabolism - Paenibacillus peoriae
KEGG pathway ppeo00500
Organism: Paenibacillus peoriae (Prokaryotes > Bacteria > Bacilli > Paenibacillus)
Genes are placed on KEGG's reference pathway by orthology. The organism may not use every step.
Class: Metabolism > Carbohydrate metabolism

Glycogen biosynthesis, glucose-1P => glycogen/starch (module M00854, complete in this genome)
1) D-Glucose 1-phosphate => UDP-glucose. UTP + D-Glucose 1-phosphate <=> Diphosphate + UDP-glucose (R00289, EC 2.7.7.9). Catalysed by UTP--glucose-1-phosphate uridylyltransferase: ABE82_01685, ABE82_05910, ABE82_22860.
2) UDP-glucose => Amylose. Reaction R00292. No gene is listed for this step.
3) From the substrate of step 1: D-Glucose 1-phosphate => ADP-glucose. ATP + D-Glucose 1-phosphate <=> Diphosphate + ADP-glucose (R00948, EC 2.7.7.27). Catalysed by glucose-1-phosphate adenylyltransferase: glgC (ABE82_13935), glgC (ABE82_10980), ABE82_10985.
4) ADP-glucose => Amylose. ADP-glucose + Amylose <=> ADP + Amylose (R02421, EC 2.4.1.21). Catalysed by starch synthase: ABE82_13925.
5) Amylose <=> Starch (R02110, EC 2.4.1.18). Catalysed by 1,4-alpha-glucan branching enzyme: ABE82_13930.

Glycogen degradation, glycogen => glucose-6P (module M00855, partly present)
1) Starch => D-Glucose 1-phosphate. Starch + Orthophosphate <=> Amylose + D-Glucose 1-phosphate (R02111, EC 2.4.1.1). Catalysed by glycogen phosphorylase: ABE82_10990; pullulanase: ABE82_18790.
2) D-Glucose 1-phosphate <=> D-Glucose 6-phosphate (R08639, EC 5.4.2.2). Catalysed by phosphoglucomutase: ABE82_23335.

Further reactions
  D-Glucose => D-Glucose 6-phosphate. ATP + D-Glucose <=> ADP + D-Glucose 6-phosphate (R00299, EC 2.7.1.2). Catalysed by glucokinase: ABE82_01785, ABE82_00910.
  beta-D-Glucose 1-phosphate <=> D-Glucose 6-phosphate (R11310, EC 5.4.2.6). Catalysed by beta-phosphoglucomutase: ABE82_01300.
  D-Glucose 6-phosphate <=> D-Fructose 6-phosphate (R00771, EC 5.3.1.9). Catalysed by glucose-6-phosphate isomerase: ABE82_06695.
  alpha,alpha'-Trehalose 6-phosphate => D-Glucose + D-Glucose 6-phosphate. H2O + alpha,alpha'-Trehalose 6-phosphate <=> D-Glucose + D-Glucose 6-phosphate (R00837, EC 3.2.1.93). Catalysed by trehalose-6-phosphate hydrolase: ABE82_03130.
  alpha,alpha-Trehalose => alpha,alpha'-Trehalose 6-phosphate. alpha,alpha-Trehalose + Protein N(pi)-phospho-L-histidine <=> alpha,alpha'-Trehalose 6-phosphate + Protein histidine (R02780, EC 2.7.1.201). Catalysed by sugar PTS system EIIA component: ABE82_00565; trehalose PTS system EIIBC or EIIBCA component: ABE82_03135.
  Cellulose => Cellobiose. Cellulose + H2O <=> Cellulose + Cellobiose (R02886, EC 3.2.1.91). Catalysed by cellulose 1,4-beta-cellobiosidase: ABE82_05230.
  Cellobiose => D-Glucose. Cellobiose + H2O <=> 2 D-Glucose (R00306, EC 3.2.1.21). Catalysed by beta-glucosidase: ABE82_01600, ABE82_05590, ABE82_04580, ABE82_17805, ABE82_24010; beta-glucosidase: ABE82_21480, ABE82_19505.
  Cellobiose => D-Glucose 1-phosphate + D-Glucose. Cellobiose + Orthophosphate <=> D-Glucose 1-phosphate + D-Glucose (R00952, EC 2.4.1.20). Catalysed by cellobiose phosphorylase: ABE82_12070.
  Cellobiose => 6-Phospho-beta-D-glucosyl-(1,4)-D-glucose. Protein N(pi)-phospho-L-histidine + Cellobiose <=> Protein histidine + 6-Phospho-beta-D-glucosyl-(1,4)-D-glucose (R11172, EC 2.7.1.205). Catalysed by cellobiose PTS system EIIA component: ABE82_20085, ABE82_12220, ABE82_24840, ABE82_16280; cellobiose PTS system EIIB component: ABE82_20100, ABE82_12215, ABE82_24845, ABE82_13610, ABE82_16275; cellobiose PTS system EIIC component: ABE82_20090, ABE82_12225, ABE82_24835, ABE82_16265.
  6-Phospho-beta-D-glucosyl-(1,4)-D-glucose => D-Glucose 6-phosphate + D-Glucose. 6-Phospho-beta-D-glucosyl-(1,4)-D-glucose + H2O <=> D-Glucose + D-Glucose 6-phosphate (R00839, EC 3.2.1.86). Catalysed by 6-phospho-beta-glucosidase: ABE82_19720; 6-phospho-beta-glucosidase: ABE82_20095, ABE82_12230, ABE82_11455, ABE82_11475, ABE82_08665, ABE82_24830, ABE82_21375, ABE82_17960, ABE82_11775, ABE82_12620, ABE82_14220, ABE82_12830, ABE82_20820, ABE82_16270, ABE82_19610.
  Cellulose => Cellodextrin. Cellulose + H2O <=> Cellulose + Cellodextrin (R11307, EC 3.2.1.4). Catalysed by endoglucanase: ABE82_25675, ABE82_18415, ABE82_18615.
  Cellodextrin => Cellobiose + D-Glucose. Cellodextrin + (n-2) H2O <=> (n-2) D-Glucose + Cellobiose (R02887, EC 3.2.1.21). Catalysed by beta-glucosidase: ABE82_01600, ABE82_05590, ABE82_04580, ABE82_17805, ABE82_24010; beta-glucosidase: ABE82_21480, ABE82_19505.
  Cellodextrin <=> Cellobiose (R11308, EC 3.2.1.4, 3.2.1.91). Catalysed by endoglucanase: ABE82_25675, ABE82_18415, ABE82_18615; cellulose 1,4-beta-cellobiosidase: ABE82_05230.
  Starch <=> Dextrin + Maltose (R02112, EC 3.2.1.1, 3.2.1.133). Catalysed by alpha-amylase: ABE82_24690, ABE82_24470, ABE82_12330; cyclomaltodextrinase / maltogenic alpha-amylase / neopullulanase: ABE82_02285.
  Maltose => D-Glucose + beta-D-Glucose 1-phosphate. Maltose + Orthophosphate <=> D-Glucose + beta-D-Glucose 1-phosphate (R01555, EC 2.4.1.8). Catalysed by maltose phosphorylase: ABE82_01305.
  Maltose => Maltose 6'-phosphate. Protein N(pi)-phospho-L-histidine + Maltose <=> Protein histidine + Maltose 6'-phosphate (R04111, EC 2.7.1.208). Catalysed by sugar PTS system EIIA component: ABE82_00565; maltose PTS system EIICB or EIICBA component: ABE82_01315.
  Maltose 6'-phosphate => Maltose. Maltose 6'-phosphate + H2O <=> Maltose + Orthophosphate (R10486, EC 3.1.3.90). Catalysed by maltose 6'-phosphate phosphatase: ABE82_01320.
  Dextrin => D-Glucose. Dextrin + H2O <=> D-Glucose + Dextrin (R01791, EC 3.2.1.10). Catalysed by oligo-1,6-glucosidase: ABE82_02235.
  Cyclomaltodextrin => Maltodextrin. Cyclomaltodextrin + H2O <=> Maltodextrin (R03122, EC 3.2.1.54). Catalysed by cyclomaltodextrinase / maltogenic alpha-amylase / neopullulanase: ABE82_02285.
  Maltodextrin => Maltose. Maltodextrin + H2O <=> Maltose (R11262, EC 3.2.1.1, 3.2.1.133). Catalysed by alpha-amylase: ABE82_24690, ABE82_24470, ABE82_12330; cyclomaltodextrinase / maltogenic alpha-amylase / neopullulanase: ABE82_02285.
  Sucrose => D-Glucose + D-Fructose. Sucrose + H2O <=> D-Fructose + D-Glucose (R00801, EC 3.2.1.10, 3.2.1.26). Catalysed by oligo-1,6-glucosidase: ABE82_02235; beta-fructofuranosidase: ABE82_01470, ABE82_05595, ABE82_21995.
  D-Fructose => D-Fructose 6-phosphate. ATP + D-Fructose <=> ADP + D-Fructose 6-phosphate (R00760, EC 2.7.1.4). Catalysed by fructokinase: ABE82_07685, ABE82_12790.
  Sucrose => Sucrose 6-phosphate. Sucrose + Protein N(pi)-phospho-L-histidine <=> Sucrose 6-phosphate + Protein histidine (R00811, EC 2.7.1.211). Catalysed by sucrose PTS system EIIBCA or EIIBC component: ABE82_05585, ABE82_03645, ABE82_01475.
  Sucrose 6-phosphate => D-Fructose + D-Glucose 6-phosphate. Sucrose 6-phosphate + H2O <=> D-Fructose + D-Glucose 6-phosphate (R03921, EC 3.2.1.26). Catalysed by beta-fructofuranosidase: ABE82_01470, ABE82_05595, ABE82_21995.
  Isomaltose => D-Glucose. Isomaltose + H2O <=> alpha-D-Glucose + D-Glucose (R01718, EC 3.2.1.10). Catalysed by oligo-1,6-glucosidase: ABE82_02235.
  Sucrose => Levan + D-Glucose. D-Glucose + Levan <=> Sucrose + Levan (R05140, EC 2.4.1.10). Catalysed by levansucrase: ABE82_03540.
  Levan <=> Levanbiose (R11311, EC 3.2.1.65). Catalysed by levanase: ABE82_03545, ABE82_05120.
  beta-D-Glucoside => D-Glucose. beta-D-Glucoside + H2O <=> D-Glucose + ROH (R03527, EC 3.2.1.21). Catalysed by beta-glucosidase: ABE82_01600, ABE82_05590, ABE82_04580, ABE82_17805, ABE82_24010; beta-glucosidase: ABE82_21480, ABE82_19505.

Modules complete in this genome
  Glycogen biosynthesis, glucose-1P => glycogen/starch (M00854)
